A KEGG organism pathway
Organism: Allomeiothermus silvanus (Prokaryotes > Bacteria > Deinococcota > Allomeiothermus)
Derived from the reference map by orthology, which does not show that the pathway is active here.

Reactions:
5-Oxoproline => L-Glutamate. ATP + 5-Oxoproline + 2 H2O <=> ADP + Orthophosphate + L-Glutamate (R00251, EC 3.5.2.9). Catalysed by 5-oxoprolinase (ATP-hydrolysing) subunit A: Mesil_1828.
Glutathione => Cys-Gly + L-Glutamate. Glutathione + H2O <=> Cys-Gly + L-Glutamate (R00494, EC 3.4.19.13). Catalysed by gamma-glutamyltranspeptidase / glutathione hydrolase: Mesil_1726.
Cys-Gly => Glycine + L-Cysteine. Cys-Gly + H2O <=> L-Cysteine + Glycine (R00899, EC 3.4.11.1). Catalysed by leucyl aminopeptidase: Mesil_0849.
Glutathione + L-Amino acid => (5-L-Glutamyl)-L-amino acid + Cys-Gly. Glutathione + L-Amino acid <=> Cys-Gly + (5-L-Glutamyl)-L-amino acid (R01262, EC 2.3.2.2). Catalysed by gamma-glutamyltranspeptidase / glutathione hydrolase: Mesil_1726.
R-S-Glutathione => R-S-Cysteinylglycine + L-Glutamate. R-S-Glutathione + H2O <=> R-S-Cysteinylglycine + L-Glutamate (R03916, EC 2.3.2.2). Catalysed by gamma-glutamyltranspeptidase / glutathione hydrolase: Mesil_1726.
R-S-Cysteinylglycine => S-Substituted L-cysteine + Glycine. R-S-Cysteinylglycine + H2O <=> S-Substituted L-cysteine + Glycine (R04951, EC 3.4.11.1). Catalysed by leucyl aminopeptidase: Mesil_0849.
NADP+ => NADPH. Isocitrate + NADP+ <=> 2-Oxoglutarate + CO2 + NADPH + H+ (R00267, EC 1.1.1.42). Catalysed by isocitrate dehydrogenase: Mesil_1295, Mesil_1684.
NADP+ => NADPH. 6-Phospho-D-gluconate + NADP+ <=> D-Ribulose 5-phosphate + CO2 + NADPH + H+ (R01528, EC 1.1.1.44). Catalysed by 6-phosphogluconate dehydrogenase: Mesil_2478.
NADP+ => NADPH. beta-D-Glucose 6-phosphate + NADP+ <=> D-Glucono-1,5-lactone 6-phosphate + NADPH + H+ (R02736, EC 1.1.1.363, 1.1.1.49). Catalysed by glucose-6-phosphate 1-dehydrogenase: Mesil_2480, Mesil_3140.
Putrescine => Spermidine. S-Adenosylmethioninamine + Putrescine <=> 5'-Methylthioadenosine + Spermidine (R01920, EC 2.5.1.16). Catalysed by spermidine synthase: Mesil_1858.
Cadaverine => Aminopropylcadaverine. S-Adenosylmethioninamine + Cadaverine <=> 5'-Methylthioadenosine + Aminopropylcadaverine (R08359, EC 2.5.1.16). Catalysed by spermidine synthase: Mesil_1858.

Compounds on the reference map, across all species:
NADPH; NADP+; Acetyl-CoA; L-Glutamate; Glycine; Glutathione; Ascorbate; L-Ornithine; L-Cysteine; Glutathione disulfide; Putrescine; L-Amino acid; Spermidine; gamma-L-Glutamyl-L-cysteine; Spermine; RX; Cys-Gly; Cadaverine; 5-Oxoproline; Trypanothione; R-S-Glutathione; Trypanothione disulfide; Bis-gamma-glutamylcystine; (5-L-Glutamyl)-L-amino acid; Dehydroascorbate; S-Substituted L-cysteine; S-Substituted N-acetyl-L-cysteine; R-S-Cysteinylglycine; Glutathionylspermidine; Glutathionylspermine; Bis(glutathionyl)spermine; Bis(glutathionyl)spermine disulfide; Aminopropylcadaverine; Glutathionylaminopropylcadaverine; Homotrypanothione; Homotrypanothione disulfide; Tryparedoxin; Tryparedoxin disulfide

Name of this pathway: Glutathione metabolism - Allomeiothermus silvanus
KEGG pathway msv00480
Class: Metabolism > Metabolism of other amino acids

Related pathways:
Arginine biosynthesis; Alanine, aspartate and glutamate metabolism; Cysteine and methionine metabolism; Taurine and hypotaurine metabolism; Cyanoamino acid metabolism
